Pyridoxine 5'-phosphate biosynthesis in Massilia eurypsychrophila

Class: Cofactor biosynthesis. Proteins placed by automatic annotation (unreviewed entries).

Sub-pathway: pyridoxine 5'-phosphate from D-erythrose 4-phosphate
Step 3 of 5: phosphoserine transaminase (EC 2.6.1.52). Genes: serC (CR105_25885, A0A2G8T7V0)
  O-phospho-L-serine + 2-oxoglutarate = 3-phosphooxypyruvate + L-glutamate [RHEA:14329]
  4-(phosphooxy)-L-threonine + 2-oxoglutarate = (R)-3-hydroxy-2-oxo-4-phosphooxybutanoate + L-glutamate [RHEA:16573]
Step 4 of 5: 4-hydroxythreonine-4-phosphate dehydrogenase (EC 1.1.1.262). Genes: pdxA (CR105_05085, A0A2G8TK73)
  4-(phosphooxy)-L-threonine + NAD(+) = 3-amino-2-oxopropyl phosphate + CO2 + NADH [RHEA:32275]
Step 5 of 5: pyridoxine 5'-phosphate synthase (EC 2.6.99.2). Genes: pdxJ (CR105_06095, A0A2G8THY3)
  3-amino-2-oxopropyl phosphate + 1-deoxy-D-xylulose 5-phosphate = pyridoxine 5'-phosphate + phosphate + 2 H2O + H(+) [RHEA:15265]
